Organism: Clostridium paraputrificum. Proteins placed by automatic annotation (unreviewed entries).

Sub-pathway: CDP-diacylglycerol from sn-glycerol 3-phosphate
Step 3 of 3: phosphatidate cytidylyltransferase (EC 2.7.7.41). Genes: CP373A1_07140 (A0A1B8RR03)
  a 1,2-diacyl-sn-glycero-3-phosphate + CTP + H(+) = a CDP-1,2-diacyl-sn-glycerol + diphosphate [RHEA:16229]

Pathway: CDP-diacylglycerol biosynthesis (phospholipid metabolism) in Clostridium paraputrificum.
